Organism: Maridesulfovibrio ferrireducens. Proteins placed by automatic annotation (unreviewed entries).

Sub-pathway: 1-deoxy-D-xylulose 5-phosphate from D-glyceraldehyde 3-phosphate and pyruvate
Step 1 of 1: 1-deoxy-D-xylulose-5-phosphate synthase (EC 2.2.1.7). Genes: dxs (SAMN05660337_1840, A0A1G9G577)
  D-glyceraldehyde 3-phosphate + pyruvate + H(+) = 1-deoxy-D-xylulose 5-phosphate + CO2 [RHEA:12605]

Pathway: 1-deoxy-D-xylulose 5-phosphate biosynthesis (metabolic intermediate biosynthesis) in Maridesulfovibrio ferrireducens.
